L-homocysteine biosynthesis in Phascolarctobacterium succinatutens YIT 12067

Class: Amino-acid biosynthesis. Proteins placed by automatic annotation (unreviewed entries).

Sub-pathway: L-homocysteine from S-adenosyl-L-homocysteine
Step 1 of 1: adenosylhomocysteinase (EC 3.13.2.1). Genes: ahcY (HMPREF9443_00724, E8LD00)
  S-adenosyl-L-homocysteine + H2O = L-homocysteine + adenosine [RHEA:21708]
